Organism: [Clostridium] asparagiforme DSM 15981. Proteins placed by automatic annotation (unreviewed entries).

Sub-pathway: L-homoserine from L-aspartate
Step 1 of 3: aspartate kinase (EC 2.7.2.4). Genes: CLOSTASPAR_03068 (C0D1D0), CLOSTASPAR_05441 (C0D843)
  L-aspartate + ATP = 4-phospho-L-aspartate + ADP [RHEA:23776]
Step 3 of 3: homoserine dehydrogenase (EC 1.1.1.3). Genes: CLOSTASPAR_00927 (C0CVC4)
  L-homoserine + NADP(+) = L-aspartate 4-semialdehyde + NADPH + H(+) [RHEA:15761]

Sub-pathway: L-methionine from L-homocysteine (MetH route)
Step 1 of 1: methionine synthase (EC 2.1.1.13). Genes: CLOSTASPAR_04313 (C0D4W7)
  (6S)-5-methyl-5,6,7,8-tetrahydrofolate + L-homocysteine = (6S)-5,6,7,8-tetrahydrofolate + L-methionine [RHEA:11172]

Sub-pathway: O-acetyl-L-homoserine from L-homoserine
Step 1 of 1: homoserine O-acetyltransferase (EC 2.3.1.31). Genes: metA (CLOSTASPAR_06035, C0D9T5)
  L-homoserine + acetyl-CoA = O-acetyl-L-homoserine + CoA [RHEA:13701]

Pathway: L-methionine biosynthesis via de novo pathway (amino-acid biosynthesis) in [Clostridium] asparagiforme DSM 15981.
